Pathway: Pantothenate and CoA biosynthesis - Vagococcus coleopterorum
KEGG pathway vah00770
Organism: Vagococcus coleopterorum (Prokaryotes > Bacteria > Bacilli > Vagococcus)
Genes are placed on KEGG's reference pathway by orthology. The organism may not use every step.
Only part of this genome's gene assignments is listed here.
Class: Metabolism > Metabolism of cofactors and vitamins

[Coenzyme A biosynthesis, pantothenate => CoA (module M00120, complete in this genome)]
1. Pantothenate => D-4'-Phosphopantothenate. ATP + Pantothenate <=> ADP + D-4'-Phosphopantothenate (R03018, EC 2.7.1.33). Catalysed by type I pantothenate kinase: G7081_01405.
2. D-4'-Phosphopantothenate => (R)-4'-Phosphopantothenoyl-L-cysteine. CTP + D-4'-Phosphopantothenate + L-Cysteine <=> CMP + Diphosphate + (R)-4'-Phosphopantothenoyl-L-cysteine (R04231, EC 6.3.2.5). Catalysed by phosphopantothenate---cysteine ligase (CTP): G7081_02440.
3. (R)-4'-Phosphopantothenoyl-L-cysteine => Pantetheine 4'-phosphate. (R)-4'-Phosphopantothenoyl-L-cysteine <=> Pantetheine 4'-phosphate + CO2 (R03269, EC 4.1.1.36). Catalysed by phosphopantothenoylcysteine decarboxylase: G7081_02445.
4. Pantetheine 4'-phosphate <=> Dephospho-CoA. ATP + Pantetheine 4'-phosphate <=> Diphosphate + Dephospho-CoA (R03035, EC 2.7.7.3). Catalysed by pantetheine-phosphate adenylyltransferase: coaD (G7081_04300).
5. Dephospho-CoA => CoA. ATP + Dephospho-CoA <=> ADP + CoA (R00130, EC 2.7.1.24). Catalysed by dephospho-CoA kinase: G7081_04795.

[Further reactions]
3-Aminopropanal => beta-Alanine. 3-Aminopropanal + NAD+ + H2O <=> beta-Alanine + NADH + H+ (R00904, EC 1.2.1.3). Catalysed by aldehyde dehydrogenase (NAD+): G7081_02965.
CoA + Apo-[acyl-carrier protein] => Acyl-carrier protein + Adenosine 3',5'-bisphosphate. CoA + Apo-[acyl-carrier protein] <=> Adenosine 3',5'-bisphosphate + Acyl-carrier protein (R01625, EC 2.7.8.7). Catalysed by holo-[acyl-carrier protein] synthase: G7081_03130.
Pantetheine => Pantetheine 4'-phosphate. ATP + Pantetheine <=> ADP + Pantetheine 4'-phosphate (R02971, EC 2.7.1.33). Catalysed by type I pantothenate kinase: G7081_01405.
N-((R)-Pantothenoyl)-L-cysteine => (R)-4'-Phosphopantothenoyl-L-cysteine. ATP + N-((R)-Pantothenoyl)-L-cysteine <=> ADP + (R)-4'-Phosphopantothenoyl-L-cysteine (R04391, EC 2.7.1.33). Catalysed by type I pantothenate kinase: G7081_01405.

[Modules complete in this genome]
Coenzyme A biosynthesis, pantothenate => CoA (M00120)
